EMBL GEMs Citromicrobium bathyomarinum JL354: Murein Recycling
Organism: Citromicrobium bathyomarinum JL354
24 reactions and 16 genes.
The model file names no subsystems; reactions are grouped by the subsystem or pathway that their identifiers have in BiGG, VMH, KEGG or MetaCyc, so a group may be only a fragment of its pathway.

1. D alanine D alanine dipeptidase (ALAALAD_1), EC 3.4.13.22
   D-Alanyl-D-alanine + H2O => 2 D-Alanine  (periplasm)

2. Murein D,D-endopeptidase (murein4px4px4p) (periplasm) (MDDEP4pp)
   H2O + Three disacharide linked murein units (tetrapeptide crosslinked tetrapeptide (A2pm->D-ala) & tetrapeptide corsslinked tetrapeptide (A2pm->D-ala)) (middle of chain) => Three disacharide linked murein units (tetrapeptide crosslinked tetrapeptide (A2pm->D-ala), one uncrosslinked tetrapaptide) (middle of chain)  (periplasm)

3. Murein lytic transglycosylase (murein4px4p4p) (periplasm) (MLTGY4pp)
   Three disacharide linked murein units (tetrapeptide crosslinked tetrapeptide (A2pm->D-ala), one uncrosslinked tetrapaptide) (middle of chain) => N-Acetyl-D-glucosamine(anhydrous)N-Acetylmuramyl-tetrapeptide + Two disacharide linked murein units, tetrapeptide corsslinked tetrapeptide (A2pm->D-ala) (middle of chain)  (periplasm)
   Genes: mltA or MMEL_RS0114270 or MMEL_RS0103545 or WP_040378955.1 or WP_040379052.1

4. GlcNAc-anhMurNAc tetrapeptide transport in via proton symport (periplasm) (AGM4Pt2pp)
   N-Acetyl-D-glucosamine(anhydrous)N-Acetylmuramyl-tetrapeptide [periplasm] + H+ [periplasm] => N-Acetyl-D-glucosamine(anhydrous)N-Acetylmuramyl-tetrapeptide [cytosol] + H+ [cytosol]

5. N-Acetyl-D-glucosamine(anhydrous)N-Acetylmuramyl-tetrapeptide amidase (AGM4PA)
   N-Acetyl-D-glucosamine(anhydrous)N-Acetylmuramyl-tetrapeptide + H2O => L-alanine-D-glutamate-meso-2,6-diaminoheptanedioate-D-alanine + N-Acetyl-D-glucosamine(anhydrous)N-Acetylmuramic acid  (cytosol)
   Genes: MMEL_RS0113385

6. Tetrapeptide L,D-carboxypeptidase (4PCP)
   L-alanine-D-glutamate-meso-2,6-diaminoheptanedioate-D-alanine + H2O => L-alanine-D-glutamate-meso-2,6-diaminoheptanedioate + D-Alanine  (cytosol)
   Genes: MMEL_RS0115690

7. UDP-N-acetylmuramate:L-alanyl-gamma-D-glutamyl-meso-diaminopimelate ligase (UM3PL)
   L-alanine-D-glutamate-meso-2,6-diaminoheptanedioate + ATP + UDP-N-acetylmuramate => ADP + H+ + Phosphate + UDP-N-acetylmuramoyl-L-alanyl-D-gamma-glutamyl-meso-2,6-diaminopimelate  (cytosol)

8. N-Acetyl-D-glucosamine(anhydrous)N-Acetylmuramyl beta -1,4-N-acetylglucosaminidase (AGMH)
   N-Acetyl-D-glucosamine(anhydrous)N-Acetylmuramic acid + H2O => N-Acetyl-D-glucosamine + 1,6-anhydrous-N-Acetylmuramate  (cytosol)
   Genes: MMEL_RS0103745 or nagZ

9. N-acetylglucosamine kinase (ACGAMK), EC 2.7.1.59
   N-Acetyl-D-glucosamine + ATP => N-Acetyl-D-glucosamine 6-phosphate + ADP + H+  (cytosol)

10. 1,6-anhydrous-N-Acetylmuramate kinase (ANHMK)
   1,6-anhydrous-N-Acetylmuramate + ATP + H2O => N-acetylmuramate 6-phosphate + ADP + H+  (cytosol)

11. N-Acetyl-D-glucosamine(anhydrous)N-Acetylmuramyl-tetrapeptide L,D-carboxypeptidase (AGM4PCP)
   N-Acetyl-D-glucosamine(anhydrous)N-Acetylmuramyl-tetrapeptide + H2O => D-Alanine + N-Acetyl-D-glucosamine(anhydrous)N-Acetylmuramyl-tripeptide  (cytosol)
   Genes: MMEL_RS0115690

12. N-Acetyl-D-glucosamine(anhydrous)N-Acetylmuramyl-tripeptide amidase (AGM3PA)
   N-Acetyl-D-glucosamine(anhydrous)N-Acetylmuramyl-tripeptide + H2O => L-alanine-D-glutamate-meso-2,6-diaminoheptanedioate + N-Acetyl-D-glucosamine(anhydrous)N-Acetylmuramic acid  (cytosol)
   Genes: MMEL_RS0113385

13. N-Acetyl-D-glucosamine(anhydrous)N-Acetylmuramyl-tripeptide beta -1,4-N-acetylglucosaminidase (AGM3PH)
   N-Acetyl-D-glucosamine(anhydrous)N-Acetylmuramyl-tripeptide + H2O => N-Acetyl-D-glucosamine + 1,6-anhydrous-N-Acetylmuramyl-tripeptide  (cytosol)
   Genes: MMEL_RS0103745 or nagZ

14. Anhydrous-N-Acetylmuramyl-tripeptide amidase (AM3PA)
   1,6-anhydrous-N-Acetylmuramyl-tripeptide + H2O => L-alanine-D-glutamate-meso-2,6-diaminoheptanedioate + 1,6-anhydrous-N-Acetylmuramate  (cytosol)
   Genes: MMEL_RS0113385

15. N-Acetyl-D-glucosamine(anhydrous)N-Acetylmuramyl-tetrapeptide beta -1,4-N-acetylglucosaminidase (AGM4PH)
   N-Acetyl-D-glucosamine(anhydrous)N-Acetylmuramyl-tetrapeptide + H2O => N-Acetyl-D-glucosamine + 1,6-anhydrous-N-Acetylmuramyl-tetrapeptide  (cytosol)
   Genes: MMEL_RS0103745 or nagZ

16. Anhydrous-N-Acetylmuramyl-tetrapeptide amidase (AM4PA)
   1,6-anhydrous-N-Acetylmuramyl-tetrapeptide + H2O => L-alanine-D-glutamate-meso-2,6-diaminoheptanedioate-D-alanine + 1,6-anhydrous-N-Acetylmuramate  (cytosol)
   Genes: MMEL_RS0113385

17. Anhydrous-N-Acetylmuramyl-tetrapeptide L,D-carboxypeptidase (AM4PCP)
   1,6-anhydrous-N-Acetylmuramyl-tetrapeptide + H2O => D-Alanine + 1,6-anhydrous-N-Acetylmuramyl-tripeptide  (cytosol)
   Genes: MMEL_RS0115690

18. Murein D,D-endopeptidase (murein4px4p) (periplasm) (MDDEP1pp)
   H2O + Two disacharide linked murein units, tetrapeptide corsslinked tetrapeptide (A2pm->D-ala) (middle of chain) => Two linked disacharide tetrapeptide murein units (uncrosslinked, middle of chain)  (periplasm)

19. Murein lytic transglycosylase (murein4p4p) (periplasm) (MLTGY1pp)
   Two linked disacharide tetrapeptide murein units (uncrosslinked, middle of chain) => 2 N-Acetyl-D-glucosamine(anhydrous)N-Acetylmuramyl-tetrapeptide  (periplasm)
   Genes: mltA or MMEL_RS0114270 or MMEL_RS0103545 or WP_040378955.1 or WP_040379052.1

20. Murein L,D-endopeptidase (murein3px3p) (periplasm) (MLDEP1pp)
   H2O + Two disacharide linked murein units, tripeptide crosslinked tripeptide (A2pm->A2pm) (middle of chain) => Two linked disacharide tripeptide murein units (uncrosslinked, middle of chain)  (periplasm)
   Genes: MMEL_RS0103930 or sppA or MMEL_RS0108940 or MMEL_RS0113220 or MMEL_RS17300 or MMEL_RS0114465 or MMEL_RS0114365

21. Murein lytic transglycosylase (murein3p3p) (periplasm) (MLTGY3pp)
   Two linked disacharide tripeptide murein units (uncrosslinked, middle of chain) => 2 N-Acetyl-D-glucosamine(anhydrous)N-Acetylmuramyl-tripeptide  (periplasm)
   Genes: mltA or MMEL_RS0114270 or MMEL_RS0103545 or WP_040378955.1 or WP_040379052.1

22. GlcNAc-anhMurNAc tripeptide transport in via proton symport (periplasm) (AGM3Pt2pp)
   N-Acetyl-D-glucosamine(anhydrous)N-Acetylmuramyl-tripeptide [periplasm] + H+ [periplasm] => N-Acetyl-D-glucosamine(anhydrous)N-Acetylmuramyl-tripeptide [cytosol] + H+ [cytosol]

23. Murein L,D-endopeptidase (murein5px3p) (periplasm) (MLDEP2pp)
   H2O + Two disacharide linked murein units, pentapeptide corsslinked tripeptide (A2pm->A2pm) (middle of chain) => Two linked disacharide pentapeptide and tripeptide murein units (uncrosslinked, middle of chain)  (periplasm)
   Genes: MMEL_RS0103930 or sppA or MMEL_RS0108940 or MMEL_RS0113220 or MMEL_RS17300 or MMEL_RS0114465 or MMEL_RS0114365

24. Murein lytic transglycosylase (murein4p3p) (periplasm) (MLTGY2pp)
   Two linked disacharide tetrapeptide and tripeptide murein units (uncrosslinked, middle of chain) => N-Acetyl-D-glucosamine(anhydrous)N-Acetylmuramyl-tripeptide + N-Acetyl-D-glucosamine(anhydrous)N-Acetylmuramyl-tetrapeptide  (periplasm)
   Genes: mltA or MMEL_RS0114270 or MMEL_RS0103545 or WP_040378955.1 or WP_040379052.1